Organism: Cucumis sativus
Source: CucumberCyc enzyme list, placed on PMN pathways by enzyme name (computationally predicted pathway/genome database)

Steps:
1. glyoxylate + L-alanine <=> glycine + pyruvate (EC 2.6.1.44)
   enzyme: serine--pyruvate aminotransferase, encoded by Cucsa.201500, Cucsa.123960, Cucsa.055380, Cucsa.130360, Cucsa.394480, Cucsa.176870, Cucsa.286390, Cucsa.286410

Genes (8): Cucsa.201500, Cucsa.123960, Cucsa.055380, Cucsa.130360, Cucsa.394480, Cucsa.176870, Cucsa.286390, Cucsa.286410

The pathway described above is: glycine biosynthesis III

Identifier: GLYSYN-ALA-PWY
Pathway class: Glycine Biosynthesis
Evidence in the reference record: computational

Summary (from the reference record of this pathway):
General Background

Saccharomyces cerevisiae can biosynthesize glycine via three different pathways.

When the cells are grown with glucose as the carbon source, two alternative pathways operate. In one pathway L-threonine aldolase, encoded by GLY1, produces glycine from L-threonine (which is produced from the glycolytic intermediate oxaloacetate) (see glycine biosynthesis IV). In the other pathway glycine is formed from L-serine (a product of 3-phospho-D-glycerate, another glycolytic intermediate) via two serine hydroxymethyltransferases - a cytosolic enzyme (SHMT2) and a mitochondrial enzyme (SHMT1) (see glycine biosynthesis I). The two isoforms are reported to work in opposite directions, depending on the culture conditions [PMID 9398220].

When the cells are grown with a non-fermentable carbon source, such as ethanol and acetate, glycine is produced from glyoxylate, a product of the glyoxylate cycle, by the enzyme alanine--glyoxylate aminotransferase 1 (see glycine biosynthesis III).

About This Pathway

alanine--glyoxylate aminotransferase 1 is one of three different enzymes used for glycine synthesis in Saccharomyces cerevisiae. This enzyme is active only during growth on non-fermentable carbon sources, and enables Saccharomyces cerevisiae to grow on ethanol as sole carbon source, by alleviating the need for glycolytic intermediates as the precursors for glycine [PMID 14745783].

Alanine--glyoxylate transaminase is widely distributed, and has been documented in archaea, bacteria and eukaryota.
